Organism: Streptomyces uncialis. Proteins placed by automatic annotation (unreviewed entries).

Sub-pathway: succinyl-CoA from propanoyl-CoA
Step 3 of 3: methylmalonyl-CoA mutase (EC 5.4.99.2). Genes: AB852_21865 (A0A1Q4V5I4)
  (R)-methylmalonyl-CoA = succinyl-CoA [RHEA:22888]

Pathway: propanoyl-CoA degradation (metabolic intermediate metabolism) in Streptomyces uncialis.
